RNA processing > pre-mRNA splicing > U2-type-intron-specific major spliceosome > U2 small nuclear ribonucleoprotein particle (snRNP) > splicing factor 3A complex > component SF3A2
Arabidopsis thaliana, MapMan bin assignment (PLAZA 5.0)

Identifier: 16.2.1.2.3.2
Parent bin: RNA processing > pre-mRNA splicing > U2-type-intron-specific major spliceosome > U2 small nuclear ribonucleoprotein particle (snRNP) > splicing factor 3A complex

Genes assigned to this bin (1):
- AT2G32600 (hydroxyproline-rich glycoprotein family protein)
